Organism: Paramagnetospirillum marisnigri. Proteins placed by automatic annotation (unreviewed entries).

Sub-pathway: acetoacetate from (S)-3-hydroxy-3-methylglutaryl-CoA
Step 1 of 1: hydroxymethylglutaryl-CoA lyase (EC 4.1.3.4). Genes: A6A04_00520 (A0A178MRU1)
  (3S)-3-hydroxy-3-methylglutaryl-CoA = acetoacetate + acetyl-CoA [RHEA:24404]

Pathway: (S)-3-hydroxy-3-methylglutaryl-CoA degradation (metabolic intermediate metabolism) in Paramagnetospirillum marisnigri.
